Organism: Brockia lithotrophica. Proteins placed by automatic annotation (unreviewed entries).

Sub-pathway: IMP from hypoxanthine
Step 1 of 1: hypoxanthine phosphoribosyltransferase (EC 2.4.2.8). Genes: C7438_1024 (A0A660KYC2)
  IMP + diphosphate = hypoxanthine + 5-phospho-alpha-D-ribose 1-diphosphate [RHEA:17973]
  GMP + diphosphate = guanine + 5-phospho-alpha-D-ribose 1-diphosphate [RHEA:25424]

Pathway: IMP biosynthesis via salvage pathway (purine metabolism) in Brockia lithotrophica.
